Pathway: C5-Branched dibasic acid metabolism - Weissella jogaejeotgali
KEGG pathway wjo00660
Organism: Weissella jogaejeotgali (Prokaryotes > Bacteria > Bacilli > Weissella)
The steps and any description are KEGG's general ones. This genome's genes are matched to them by orthology.
Class: Metabolism > Carbohydrate metabolism

[Reactions]
Pyruvate => (S)-2-Acetolactate. (S)-2-Acetolactate + CO2 <=> 2 Pyruvate (R00226, EC 2.2.1.6). Catalysed by acetolactate synthase I/II/III large subunit: FOL01_1601.
(S)-2-Acetolactate => (R)-Acetoin. (S)-2-Acetolactate <=> (R)-Acetoin + CO2 (R02948, EC 4.1.1.5). Catalysed by acetolactate decarboxylase: FOL01_1600, FOL01_1292.

[Compounds on the reference map, across all species]
Pyruvate; Acetyl-CoA; L-Glutamate; 2-Oxoglutarate; Acetate; Glyoxylate; Propanoyl-CoA; 2-Oxobutanoate; cis-Aconitate; Itaconate; Itaconyl-CoA; 4-Methylene-L-glutamate; (R)-Acetoin; (3S)-Citramalyl-CoA; 4-Methylene-L-glutamine; Mesaconate; 2-Methylmaleate; trans-Aconitate; (R)-2-Methylmalate; (S)-2-Methylmalate; 2-Hydroxyglutarate; Propanoyl phosphate; L-threo-3-Methylaspartate; (S)-2-Acetolactate; L-erythro-3-Methylmalyl-CoA; 2-Methylfumaryl-CoA; L-threo-3-Methylmalate; Methyloxaloacetate; D-threo-3-Methylmalate; D-erythro-3-Methylmalate; Parapyruvate; 4-Hydroxy-4-methylglutamate; 4-Methylene-2-oxoglutarate; 4-Methyl-L-glutamate; 2-Hydroxyparaconate

[Related pathways]
Glycolysis / Gluconeogenesis; Citrate cycle (TCA cycle); Alanine, aspartate and glutamate metabolism; Valine, leucine and isoleucine biosynthesis; Pyruvate metabolism; Propanoate metabolism; Nicotinate and nicotinamide metabolism
